Organism: Bulleidia extructa W1219. Proteins placed by automatic annotation (unreviewed entries).

Sub-pathway: D-fructose 6-phosphate from N-acetylneuraminate
Step 3 of 5: N-acylglucosamine-6-phosphate 2-epimerase (EC 5.1.3.9). Genes: nanE (HMPREF9013_0901, D2MMC3)
  an N-acyl-D-glucosamine 6-phosphate = an N-acyl-D-mannosamine 6-phosphate [RHEA:23932]
Step 5 of 5: glucosamine-6-phosphate deaminase (EC 3.5.99.6). Genes: nagB (HMPREF9013_0645, D2MNV3)
  alpha-D-glucosamine 6-phosphate + H2O = beta-D-fructose 6-phosphate + NH4(+) [RHEA:12172]

Pathway: N-acetylneuraminate degradation (amino-sugar metabolism) in Bulleidia extructa W1219.
